Organism: Ceratophyllum demersum
Source: MapMan bin assignment (PLAZA 5.0)

Genes assigned to this bin (4):
CDE01G0628, CDE06G0337, CDE11G1212, CDE07G0023

MapMan bin: Cell cycle organisation > cell cycle control > cyclin-dependent regulation > cyclin activities > cyclin (CYCT)
Identifier: 13.1.1.1.9
Parent bin: Cell cycle organisation > cell cycle control > cyclin-dependent regulation > cyclin activities
